Organism: Ditibartonella apihabitans. Proteins placed by automatic annotation (unreviewed entries).

Sub-pathway: CDP-diacylglycerol from sn-glycerol 3-phosphate
Step 3 of 3: phosphatidate cytidylyltransferase (EC 2.7.7.41). Genes: BBC0178_009860 (A0A1U9MAJ3)
  a 1,2-diacyl-sn-glycero-3-phosphate + CTP + H(+) = a CDP-1,2-diacyl-sn-glycerol + diphosphate [RHEA:16229]

Pathway: CDP-diacylglycerol biosynthesis (phospholipid metabolism) in Ditibartonella apihabitans.
